Myo-inositol biosynthesis in Globodera pallida

Class: Polyol metabolism. Proteins placed by automatic annotation (unreviewed entries).

Sub-pathway: myo-inositol from D-glucose 6-phosphate
Step 2 of 2: inositol-phosphate phosphatase (EC 3.1.3.25). Genes: A0A183BVT9
  a myo-inositol phosphate + H2O = myo-inositol + phosphate [RHEA:24056]
